# Phosphotransferase system (PTS) - Bermanella marisrubri
KEGG pathway bmar02060
Organism: Bermanella marisrubri (Prokaryotes > Bacteria > other Gammaproteobacteria > Bermanella)
Projected from a reference pathway through KEGG orthologs, so not all of it need apply to this organism.
Only part of this genome's gene assignments is listed here.
Class: Environmental Information Processing > Membrane transport

The phosphoenolpyruvate (PEP)-dependent phosphotransferase system (PTS) is a major mechanism used by bacteria for uptake of carbohydrates, particularly hexoses, hexitols, and disaccharides, where the source of energy is from PEP. The PTS consists of two general components, enzyme I (EI) and histidine phosphocarrier protein (HPr), and of membrane-bound sugar specific permeases (enzymes II). Each enzyme II (EII) complex consists of one or two hydrophobic integral membrane domains (domains C and D) and two hydrophilic domains (domains A and B). EII complexes may exist as distinct proteins or as a single multidomain protein. The PTS catalyzes the uptake of carbohydrates and their conversion into their respective phosphoesters during transport. There are four successive phosphoryl transfers in the PTS. Initial autophosphorylation of EI, using PEP as a substrate, is followed by transfer of the phosphoryl group from EI to HPr. EIIA catalyzes the self-phosphoryl transfer from HPr after which the phosphoryl group is transferred to histidine or cysteine residues of EIIB. The sugar is transported through the membrane-bound EIIC and is phosphorylated by the appropriate sugar-specific EIIB.

Interactions and regulation (reference wiring, genes placed by orthology):
Nitrogen is linked to ptsN (relation type not given).

Genes:
ptsN (HF888_03820): nitrogen PTS system EIIA component [K02806; EC 2.7.1.-]
ptsP (HF888_01335): phosphoenolpyruvate--protein phosphotransferase [K08484; EC 2.7.3.9]
